MapMan bin: Cell cycle organisation > organelle division > plastid division > peptidoglycan system
Species: Aquilegia oxysepala
Database: MapMan bin assignment (PLAZA 5.0)
Identifier: 13.6.1.8
Parent bin: Cell cycle organisation > organelle division > plastid division
Child terms with annotated genes: Cell cycle organisation > organelle division > plastid division > peptidoglycan system > UDP-N-acetylmuramic acid formation (2); Cell cycle organisation > organelle division > plastid division > peptidoglycan system > UDP-N-acetylmuramic acid pentapeptide formation (5); Cell cycle organisation > organelle division > plastid division > peptidoglycan system > GlcNAc:UDP-N-acetylmuramic acid pentapeptide-PP-undecaprenol formation (2); Cell cycle organisation > organelle division > plastid division > peptidoglycan system > peptidoglycan cross-linking (1)

Cell cycle organisation > organelle division > plastid division > peptidoglycan system > UDP-N-acetylmuramic acid formation (2):
Aqoxy3G00272, Aqoxy4G00368

Cell cycle organisation > organelle division > plastid division > peptidoglycan system > UDP-N-acetylmuramic acid pentapeptide formation (5):
Aqoxy1G00302, Aqoxy2G00762, Aqoxy3G04317, Aqoxy7G00240, Aqoxy7G00299

Cell cycle organisation > organelle division > plastid division > peptidoglycan system > GlcNAc:UDP-N-acetylmuramic acid pentapeptide-PP-undecaprenol formation (2):
Aqoxy3G04055, Aqoxy4G00089

Cell cycle organisation > organelle division > plastid division > peptidoglycan system > peptidoglycan cross-linking (1):
Aqoxy6G00203
